Organism: Quercus lobata
Source: MapMan bin assignment (PLAZA 5.0)

PGR5-PGRL1 complex (1):
- PGR5 (proton gradient regulation 5)

MapMan bin: Photosynthesis > photophosphorylation > cyclic electron flow
Identifier: 1.1.6
Parent bin: Photosynthesis > photophosphorylation
Child terms with annotated genes: Photosynthesis > photophosphorylation > cyclic electron flow > PGR5-PGRL1 complex (1)
